One subsystem of Path2Models BMID000000141329, a genome-scale metabolic model of Nectria haematococca (strain 77-13-4 / ATCC MYA-4622 / FGSC 9596 / MPVI): 1 reaction and 2 genes.
The model assigns no subsystems; reactions are grouped by the KEGG pathway of their KEGG reaction, so a group may be only a fragment of its pathway. Arrows are two-way because the pipeline did not curate directions.

- H2O + dTDP-4-dehydro-6-deoxy-alpha-D-glucose <-> dTDP-alpha-D-glucose in the intracellular. dTDPglucose 4,6-hydro-lyase (EC 4.2.1.46), encoded by NECHADRAFT_45636 or NECHADRAFT_46681.

Subsystem: Biosynthesis of vancomycin group antibiotics